Type VII secretion system in Methanosphaera stadtmanae DSM 3091

Genome GCF_000012545.1 (Euryarchaeota); 1 of 11 orthologous groups present.

- EccA, AAA family ATPase, includes type VII secretion system ATPase EccA (COG1223): MSP_RS07035 (WP_011406985.1, 370 aa)
Not found in this genome: EccB (COG6049), EccC (COG6062), EccE (COG6050), EspE (COG6052), EspF (COG6053), EspG (COG6054), EspH (COG6055), EspJ (COG6056), EspK (COG6057), EssA (COG6051)
